Lipoprotein biosynthesis (signal peptide cleavage) in Dyadobacter soli

Class: Protein modification. Proteins placed by automatic annotation (unreviewed entries).

Other members. Genes: lspA (SAMN04487996_109217, A0A1G7J924), lspA (SAMN04487996_1102, A0A1G7K429)
